Galactose metabolism - Thiocapsa bogorovii
KEGG pathway tbog00052
Organism: Thiocapsa bogorovii (Prokaryotes > Bacteria > other Gammaproteobacteria > Thiocapsa)
Derived from the reference map by orthology, which does not show that the pathway is active here.
Class: Metabolism > Carbohydrate metabolism

[Reactions]
UDP-alpha-D-galactose <=> UDP-glucose. UDP-glucose <=> UDP-alpha-D-galactose (R00291, EC 5.1.3.2). Catalysed by UDP-glucose 4-epimerase: galE (LT988_04785), galE (LT988_06375).
D-Tagatose 6-phosphate <=> D-Tagatose 1,6-bisphosphate. D-Tagatose 6-phosphate + ATP <=> D-Tagatose 1,6-bisphosphate + ADP (R03236, EC 2.7.1.11). Catalysed by ATP-dependent phosphofructokinase / diphosphate-dependent phosphofructokinase: LT988_14085.
alpha-D-Glucose <=> alpha-D-Glucose 6-phosphate. ATP + alpha-D-Glucose <=> ADP + alpha-D-Glucose 6-phosphate (R01786, EC 2.7.1.2). Catalysed by glucokinase: glk (LT988_04670).
D-Glucose 1-phosphate <=> UDP-glucose. UTP + D-Glucose 1-phosphate <=> Diphosphate + UDP-glucose (R00289, EC 2.7.7.9). Catalysed by UTP--glucose-1-phosphate uridylyltransferase: galU (LT988_08510), galU (LT988_24830).
D-Glucose 1-phosphate <=> alpha-D-Glucose 6-phosphate (R00959, EC 5.4.2.2). Catalysed by phosphoglucomutase: LT988_18935, pgm (LT988_25110); phosphomannomutase / phosphoglucomutase: LT988_13275.
